very long chain fatty acid biosynthesis II in Penicillium italicum
Subsystem of Pitalicum (Penicillium-GEMs), a genome-scale metabolic model of Penicillium italicum. It holds 5 reactions and 2 genes.
The model file names no subsystems; reactions are grouped by the subsystem or pathway that their identifiers have in BiGG, VMH, KEGG or MetaCyc, so a group may be only a fragment of its pathway.

- (3R)-3-hydroxy-lignoceroyl-CoA → trans-lignocer-2-enoyl-CoA + H2O in the CCO-CYTOSOL. no name ENZRXN-20292, encoded by KGO69665.1.
- (3R)-3-hydroxy-cerotoyl-CoA → H2O + trans-cerot-2-enoyl-CoA in the CCO-CYTOSOL. no name ENZRXN-20293, encoded by KGO69665.1.
- (3R)-3-hydroxy-behenoyl-CoA → trans-docos-2-enoyl-CoA + H2O in the CCO-CYTOSOL. no name ENZRXN-20291, encoded by KGO69665.1.
- docosanoyl-CoA + H+ + malonyl-CoA → coenzyme A + CO2 + 3-oxo-lignoceroyl-CoA in the CCO-CYTOSOL. no name ENZRXN-20313, encoded by KGO68914.1.
- (3R)-3-hydroxy-arachidoyl-CoA → trans-arachido-2-enoyl-CoA + H2O in the CCO-CYTOSOL. no name ENZRXN-20285, encoded by KGO69665.1.

Genes: KGO69665.1, KGO68914.1